MapMan bin: Cell cycle organisation > mitosis and meiosis > chromatin condensation > condensin I complex > component CAP-H
Species: Eragrostis curvula
Database: MapMan bin assignment (PLAZA 5.0)
Identifier: 13.3.1.2.3
Parent bin: Cell cycle organisation > mitosis and meiosis > chromatin condensation > condensin I complex

Genes assigned to this bin (1):
- EJB05_15779
